spermidine hydroxycinnamic acid conjugates biosynthesis

Organism: Dianthus caryophyllus
Source: CarnationCyc enzyme list, placed on PMN pathways by enzyme name (computationally predicted pathway/genome database)

Identifier: PWY-6442
Synonyms: spermidine phenylpropanoid conjugates biosynthesis; polyamine conjugates biosynthesis
Pathway class: Nitrogen-Containing Secondary Compound Biosynthesis
Evidence in the reference record: experimental
References: PMID 19077165, 19762055

Summary (from the reference record of this pathway):
Polyamine hydroxycinnamic acid conjugates (polyamine phenylpropanoid conjugates) belong to the larger group of hydroxycinnamic acid amides. Polyamine conjugates have been identified in flowers of many plant species. Their exact role has not been proved. They may offer pollen grains protection against environmental stresses such as UV irradiation as well as pathogen attack. The accumulation of polyamine conjugates in pollen has also been associated with fertility. Dihydroxyferuloyl-sinapoyl spermidine is the predominant polyamine conjugate found in Arabidopsis flowers buds [PMID 19077165]. The biosynthetic pathway leading to this spermidine conjugate has only been proposed recently. Biochemical and genetic data demonstrated the involvement of a spermidine hydroxycinnamoyl transferase (SHT), an O-methyltransferase (TSM1), and a cytochrome P450 monooxygenase (CYP98A8). Similar gene expression profiles were found for SHT, TSM1 and CYP98A8.

Reaction steps:
1. 3 (E)-4-coumaroyl-CoA + spermidine => 3 H+ + tricoumaroyl spermidine + 3 coenzyme A (EC 2.3.1.M34; RXN-11257)
   enzyme: spermidine:4-coumaroyl-CoA N-acyltransferase, encoded by DCA30402, DCA57195
2. tricoumaroyl spermidine + 3 reduced two electron carrier + 3 dioxygen => tricaffeoyl spermidine + 3 oxidized electron carrier + 3 H2O (EC 1.14.99; RXN-11260)
   no enzyme is linked to this step in the database
3. 3 (E)-caffeoyl-CoA + spermidine => 3 H+ + 3 coenzyme A + tricaffeoyl spermidine (EC 2.3.1.M34; RXN-11258)
   enzyme: spermidine:caffeoyl-CoA N-acyltransferase, encoded by DCA30402, DCA57195
4. 3 S-adenosyl-L-methionine + tricaffeoyl spermidine => 3 H+ + triferuloyl spermidine + 3 S-adenosyl-L-homocysteine (EC 2.1.1; RXN-11261)
   no enzyme is linked to this step in the database
   follows step 2
5. 3 feruloyl-CoA + spermidine => 3 H+ + 3 coenzyme A + triferuloyl spermidine (EC 2.3.1.M34; RXN-11259)
   enzyme: spermidine:feruloyl-CoA N-acyltransferase, encoded by DCA30402, DCA57195
6. triferuloyl spermidine + 3 dioxygen + 3 reduced two electron carrier => trihydroxyferuloyl spermidine + 3 H2O + 3 oxidized electron carrier (EC 1.14.99; RXN-11262)
   no enzyme is linked to this step in the database
   follows step 4
7. S-adenosyl-L-methionine + trihydroxyferuloyl spermidine => H+ + dihydroxyferuloyl-sinapoyl spermidine + S-adenosyl-L-homocysteine (EC 2.1.1; RXN-11263)
   no enzyme is linked to this step in the database

Genes (2): DCA30402, DCA57195
